Organism: Pocillopora damicornis. Proteins placed by automatic annotation (unreviewed entries).

Other members. Genes: pdam_00007355 (A0A3M6V5K5)

Pathway: sulfate assimilation (sulfur metabolism) in Pocillopora damicornis.
